EMBL GEMs Ferrimonas marina DSM 16917: Pentose phosphate pathway
Organism: Ferrimonas marina DSM 16917
11 reactions and 12 genes.
The model file names no subsystems; reactions are grouped by the subsystem or pathway that their identifiers have in BiGG, VMH, KEGG or MetaCyc, so a group may be only a fragment of its pathway.

reaction | equation | compartment | EC | gene rule | PMID
G6PDH2r: Glucose 6-phosphate dehydrogenase | D-Glucose 6-phosphate + NADP+ <-> 6-phospho-D-glucono-1,5-lactone + H+ + NADPH | cytosol | 1.1.1.49 | WP_067654435.1 | -
PGL: 6-phosphogluconolactonase | 6-phospho-D-glucono-1,5-lactone + H2O -> 6-Phospho-D-gluconate + H+ | cytosol | 3.1.1.31 | WP_082766525.1 or WP_082766614.1 | -
EDD: 6-phosphogluconate dehydratase | 6-Phospho-D-gluconate -> 2-Dehydro-3-deoxy-D-gluconate 6-phosphate + H2O | cytosol | 4.2.1.12 | WP_067654863.1 | -
EDA: 2-dehydro-3-deoxy-phosphogluconate aldolase | 2-Dehydro-3-deoxy-D-gluconate 6-phosphate -> Glyceraldehyde 3-phosphate + Pyruvate | cytosol | 4.1.2.55 | WP_067654437.1 | -
TALA: Transaldolase | Glyceraldehyde 3-phosphate + Sedoheptulose 7-phosphate <-> D-Erythrose 4-phosphate + D-Fructose 6-phosphate | cytosol | 2.2.1.2 | WP_067664224.1 | -
TKT2: Transketolase | D-Erythrose 4-phosphate + D-Xylulose 5-phosphate <-> D-Fructose 6-phosphate + Glyceraldehyde 3-phosphate | cytosol | 2.2.1.1 | WP_067664141.1 | -
TKT1: Transketolase | Alpha-D-Ribose 5-phosphate + D-Xylulose 5-phosphate <-> Glyceraldehyde 3-phosphate + Sedoheptulose 7-phosphate | cytosol | 2.2.1.1 | WP_067664141.1 | -
GND: Phosphogluconate dehydrogenase | 6-Phospho-D-gluconate + NADP+ -> CO2 + NADPH + D-Ribulose 5-phosphate | cytosol | 1.1.1.44 | WP_067654627.1 or WP_067661059.1 | -
RPE: Ribulose 5-phosphate 3-epimerase | D-Ribulose 5-phosphate <-> D-Xylulose 5-phosphate | cytosol | 5.1.3.1 | WP_067665900.1 | -
RPI: Ribose-5-phosphate isomerase | Alpha-D-Ribose 5-phosphate <-> D-Ribulose 5-phosphate | cytosol | 5.3.1.6 | WP_067656806.1 | -
G6PI: Glucose 6 phosphate isomerase | D-Glucose 6-phosphate <-> Beta D glucose 6 phosphate | cytosol | 5.3.1.9 | WP_067664226.1 | -

Genes: WP_067654437.1, WP_067654863.1, WP_067654435.1, WP_067664226.1, WP_067654627.1, WP_067661059.1, WP_082766525.1, WP_082766614.1, WP_067665900.1, WP_067656806.1, WP_067664224.1, WP_067664141.1